Disease: intrahepatic cholestasis of pregnancy 1
Species: Mus musculus
Database: Rat Genome Database disease ontology annotations
Description: An intrahepatic cholestasis of pregnancy characterized by autosomal dominant inheritance that has material basis in mutation in the ATP8B1 gene on chromosome 18q21.
Identifier: DOID:0070228
Synonyms: ICP1; pregnancy related cholestasis 1
Parent terms: is a autosomal dominant disease; is a intrahepatic cholestasis of pregnancy
Evidence codes: ISO sequence orthology

Genes annotated directly (1):
- Atp8b1 (ATPase, class I, type 8B, member 1): ISO from OMIM; ISO from ClinVar PMID:15239083
